7,8-dihydroneopterin triphosphate biosynthesis in Nitrospira lenta

Class: Cofactor biosynthesis. Proteins placed by automatic annotation (unreviewed entries).

Sub-pathway: 7,8-dihydroneopterin triphosphate from GTP
Step 1 of 1: GTP cyclohydrolase I (EC 3.5.4.16). Genes: folE (NITLEN_40389, A0A330L888)
  GTP + H2O = 7,8-dihydroneopterin 3'-triphosphate + formate + H(+) [RHEA:17473]
